Lipopolysaccharide Biosynthesis / Recycling in Caldicellulosiruptor bescii DSM 6725
Subsystem of EMBL GEMs Caldicellulosiruptor bescii DSM 6725, a genome-scale metabolic model of Caldicellulosiruptor bescii DSM 6725. It holds 4 reactions.
The model file names no subsystems; reactions are grouped by the subsystem or pathway that their identifiers have in BiGG, VMH, KEGG or MetaCyc, so a group may be only a fragment of its pathway.

1. Galactosyltransferase LPS O antigen biosynthesis
   Undecaprenyl phosphate + UDPgalactose => UMP + Undecaprenyl-diphosphate-galactose  (cytosol)

2. Rhamnosyl transferase LPS O antigen biosynthesis
   DTDP-L-rhamnose + Undecaprenyl-diphosphate-galactose => DTDP + H+ + Undecaprenyl-diphosphate-galactose-rhamnose  (cytosol)

3. Mannosyl transferase LPS O antigen biosynthesis
   GDP-D-mannose + Undecaprenyl-diphosphate-galactose-rhamnose => GDP + H+ + Undecaprenyl-diphosphate-galactose-rhamnose-mannose  (cytosol)

4. Abequosyl transferase LPS O antigen biosynthesis
   Undecaprenyl-diphosphate-galactose-rhamnose-mannose + CDP-abequose => CDP + H+ + Undecaprenyl diphosphate galactose-rhamnose-mannose-abequose  (cytosol)